S-adenosyl-L-methionine biosynthesis in Bradyrhizobium huanghuaihaiense

Class: Amino-acid biosynthesis. Proteins placed by automatic annotation (unreviewed entries).

Sub-pathway: S-adenosyl-L-methionine from L-methionine
Step 1 of 1: methionine adenosyltransferase (EC 2.5.1.6). Genes: metK (IQ16_06431, A0A562R1H9)
  L-methionine + ATP + H2O = S-adenosyl-L-methionine + phosphate + diphosphate [RHEA:21080]
